Organism: Haloprofundus halobius SEDH52, genome GCF_020097835.1 (Euryarchaeota); 3 of 4 orthologous groups of one pathway present.

- SerA, Phosphoglycerate dehydrogenase (COG0111; EC 1.1.1.95): LAQ74_RS03335 (WP_224335094.1, 317 aa), LAQ74_RS04840 (WP_224335623.1, 323 aa), LAQ74_RS15290 (WP_224333391.1, 539 aa), LAQ74_RS16420 (WP_224333637.1, 308 aa), LAQ74_RS17805 (WP_224338036.1, 323 aa), LAQ74_RS18380 (WP_224337626.1, 320 aa)
- SerB, Phosphoserine phosphatase (COG0560; EC 3.1.3.3): LAQ74_RS15285 (WP_224333389.1, 215 aa)
- GlyA, Glycine/serine hydroxymethyltransferase (COG0112; EC 2.1.2.1): LAQ74_RS04290 (WP_224335417.1, 415 aa), LAQ74_RS07155 (WP_224336502.1, 415 aa)
Not found in this genome: SerC (COG1932)

Pathway or system: Serine biosynthesis.
